Glutamate and glutamine metabolism

Organism: Mus musculus
Source: Reactome R-MMU-8964539; GO: obsolete L-amino acid metabolic process (GO:0170033)

Inferred computationally, by protein orthology, from the curated human pathway; names of forms and residue numbers follow that pathway's proteins.

References, PMID: 1094924, 2205732, 371355

Part of: Amino acid and derivative metabolism

Steps, following the curated links (steps without a link are placed after those that make their inputs):

(1) 2-oxoglutarate + H(+) + NADH + NH4(+) => H2O + L-glutamate + NAD(+)
Reaction: H+ + 2OG + NH4+ + NAD(P)H → NAD(P)+ + L-Glu + H2O
Location: mitochondrial matrix
Catalysed by: GLUD hexamer, L-glutamate dehydrogenase [NAD(P)+] activity (EC 1.4.1.3)
Activators (+): ADP
Inhibitors (-): GTP
Where:
  2OG = 2-oxoglutarate(2-)
  NAD(P)H = any of NADH, NADPH
  NAD(P)+ = any of NAD, NADP+
  L-Glu = L-glutamate(1-)
  GLUD hexamer = complex of 6 GLUD1
References, PMID: 429360, 11903050, 12054821
Followed by: step 9

(2) glutamate + NH4+ + ATP => glutamine + ADP + orthophosphate [GLUL]
Reaction: ATP + NH4+ + L-Glu → H+ + L-Gln + ADP + Pi
Location: cytosol
Catalysed by: GLUL decamer, glutamine synthetase activity (EC 6.3.1.2)
Where:
  L-Gln = L-glutamine zwitterion
  GLUL decamer = complex of 10 GLUL
References, PMID: 18005987, 16267323
Follows, from another pathway: glutamate uptake by astrocytes (in Astrocytic Glutamate-Glutamine Uptake And Metabolism)
Followed by: step 5
Leads on, in another pathway, to: Glutamine transport from astrocytes (in Astrocytic Glutamate-Glutamine Uptake And Metabolism)

(3) glutamine + H2O => glutamate + NH4+ (GLS)
Reaction: L-Gln + H2O → L-Glu + NH4+
Location: mitochondrial matrix
Catalysed by: GLS dimers, glutaminase activity (EC 3.5.1.2)
Where:
  GLS dimers = any of GLS dimer, GLS2 dimer
  GLS dimer = complex of 2 GLS
  GLS2 dimer = complex of 2 GLS2
References, PMID: 3214421, 11015561, 10620514
Follows, from another pathway: Glutamine transport from astrocytes (in Astrocytic Glutamate-Glutamine Uptake And Metabolism)
Followed by: step 9, step 7, step 4, step 10
Leads on, in another pathway, to: L-Glutamate loading of synaptic vesicle (in Glutamate Neurotransmitter Release Cycle)

(4) GOT2 transaminates OA and L-Glu
Reaction: L-Glu + OA → L-Asp + 2OG
Location: mitochondrial matrix
Catalysed by: GOT2 dimer, L-aspartate:2-oxoglutarate transaminase activity (EC 2.6.1.1)
Where:
  OA = oxaloacetate(2-)
  L-Asp = L-aspartate(1-)
  GOT2 dimer = complex of 2 PXLP-K279-GOT2 (Got2)
  PXLP-K279-GOT2 (Got2): with N6-pyridoxal phosphate-L-lysine at 279
References, PMID: 4052435, 26902786, 31422819
Follows, from another pathway: PC carboxylates PYR to OA (in Gluconeogenesis); MDH2 dimer dehydrogenates MAL (in Citric acid cycle (TCA cycle)); SLC25A12,13 exchange L-Glu and L-Asp (in Malate-aspartate shuttle); SLC25A18,22 import L-Glu, H+ (in Malate-aspartate shuttle)
Leads on, in another pathway, to: SLC25A12,13 exchange L-Glu and L-Asp (in Malate-aspartate shuttle); Exchange of cytosolic 2-oxoadipate for mitochondrial 2-oxoglutarate (in Lysine catabolism); SLC25A11 exchanges 2-OG and MAL (in Malate-aspartate shuttle)

(5) glutamine + pyruvate => 2-oxoglutaramate + alanine
Reaction: PYR + L-Gln → 2OGA + L-Ala
Location: cytosol
Catalysed by: PXLP-KYAT1 dimer, L-glutamine:pyruvate transaminase activity (EC 2.6.1.15)
Where:
  PYR = pyruvate
  2OGA = 2-oxoglutaramate
  L-Ala = L-alanine zwitterion
  PXLP-KYAT1 dimer = complex of 2 PXLP-K247-KYAT1 (Kyat1)
  PXLP-K247-KYAT1 (Kyat1): with N6-pyridoxal phosphate-L-lysine at 247
References, PMID: 15364907, 8294935, 19338303, 7883047

(6) PYCR1 decamer reduces (S)-1-pyrroline-5-carboxylate to L-Pro
Reaction: 2 H+ + 1PYR-5COOH + NADH → L-Pro + NAD
Location: mitochondrial matrix
Catalysed by: PYCR1 decamer, pyrroline-5-carboxylate reductase activity (EC 1.5.1.2)
Where:
  1PYR-5COOH = (S)-1-pyrroline-5-carboxylate
  L-Pro = L-proline zwitterion
  PYCR1 decamer = complex of 10 PYCR1
References, PMID: 16730026, 23024808, 19648921
Followed by: step 7

(7) H2O + L-glutamate + NAD(+) => 2-oxoglutarate + H(+) + NADH + NH4(+)
Reaction: NAD(P)+ + L-Glu + H2O → H+ + 2OG + NH4+ + NAD(P)H
Location: mitochondrial matrix
Catalysed by: GLUD hexamer, L-glutamate dehydrogenase [NAD(P)+] activity (EC 1.4.1.3)
Activators (+): ADP
Inhibitors (-): GTP
References, PMID: 429360, 11903050, 12054821

(8) 2-oxoglutarate + L-ornithine => L-glutamate + L-glutamate 5-semialdehyde
Reaction: L-Orn + 2OG → L-Glu5S + L-Glu
Location: mitochondrial matrix
Catalysed by: OAT hexamer, L-ornithine transaminase activity (EC 2.6.1.13)
Where:
  L-Orn = L-ornithinium(1+)
  L-Glu5S = L-glutamic 5-semialdehyde zwitterion
  OAT hexamer = complex of 6 PXLP-OAT(26-439)
  PXLP-OAT(26-439): with N6-pyridoxal phosphate-L-lysine at 292
References, PMID: 1737786, 6819292, 9514741
Follows, from another pathway: L-citrulline(in) + L-ornithine(out) + H(+)(in) = L-citrulline(out) + L-ornithine(in) + H(+)(out) (in Urea cycle)
Followed by: step 9

(9) ATP + H(+) + L-glutamate + NADPH => ADP + L-glutamate 5-semialdehyde + NADP(+) + phosphate
Reaction: ATP + H+ + L-Glu + NADPH → L-Glu5S + NADP+ + ADP + Pi
Location: mitochondrial matrix
Catalysed by: P5CS dimers [mitochondrial inner membrane], delta1-pyrroline-5-carboxylate synthetase (NADP+) activity
Where:
  P5CS dimers = any of P5CS long isoform, dimer, P5CS short isoform, dimer
  P5CS long isoform, dimer = complex of 2 ALDH18A1-1 (Aldh18a1)
  P5CS short isoform, dimer = complex of 2 ALDH18A1-2 (Aldh18a1)
References, PMID: 10037775
Followed by: step 10

(10) L-glutamate + L-glutamate 5-semialdehyde => 2-oxoglutarate + L-ornithine
Reaction: L-Glu5S + L-Glu → L-Orn + 2OG
Location: mitochondrial matrix
Catalysed by: OAT hexamer, L-ornithine transaminase activity (EC 2.6.1.13)
References, PMID: 1737786
Leads on, in another pathway, to: carbamoyl phosphate + ornithine => citrulline + orthophosphate (in Urea cycle)

(11) N-acetylaspartylglutamate synthase A ligates NAA, L-Glu forming NAAG
Reaction: NAASP + ATP + L-Glu → H+ + ADP + Pi + NAAG
Location: cytosol
Catalysed by: RIMKLA, RIMKLB, N-acetyl-L-aspartate-L-glutamate ligase activity
Where:
  NAASP = N-acetyl-L-aspartate(2-)
  NAAG = Ac-Asp-Glu(3-)
  RIMKLA, RIMKLB = any of RIMKLA, RIMKLB
References, PMID: 20657015, 21454531, 21644997

(12) (S)-1-pyrroline-5-carboxylate + NADPH + H+ => L-Pro + NADP+
Reaction: 2 H+ + NADPH + 1PYR-5COOH → L-Pro + NADP+
Location: cytosol
Catalysed by: PYCR3 decamer, pyrroline-5-carboxylate reductase activity (EC 1.5.1.2)
Where:
  PYCR3 decamer = complex of 10 PYCR3
References, PMID: 2722838, 23024808

(13) PYCR2 decamer reduces (S)-1-pyrroline-5-carboxylate to L-Pro
Reaction: 2 H+ + NADPH + 1PYR-5COOH → L-Pro + NADP+
Location: cytosol
Catalysed by: PYCR2 decamer, pyrroline-5-carboxylate reductase activity (EC 1.5.1.2)
Where:
  PYCR2 decamer = complex of 10 PYCR2
References, PMID: 2722838, 23024808, 25865492, 9514741

Members (13): Aldh18a1, Gls, Gls2, Glud1, Glul, Got2, Kyat1, Oat, Pycr1, Pycr2, Pycr3, Rimkla, Rimklb